D-alanine biosynthesis in Kaistella haifensis DSM 19056

Class: Amino-acid biosynthesis. Proteins placed by automatic annotation (unreviewed entries).

Sub-pathway: D-alanine from L-alanine
Step 1 of 1: alanine racemase (EC 5.1.1.1). Genes: AP75_12885 (A0A246B6X0)
  L-alanine = D-alanine [RHEA:20249]
